Organism: Haloterrigena turkmenica DSM 5511, genome GCF_000025325.1 (Euryarchaeota); 7 of 11 orthologous groups of one pathway present.

- Cdd, Cytidine deaminase (COG0295; EC 3.5.4.5): HTUR_RS12145 (WP_008894636.1, 132 aa)
- SsnA, Cytosine deaminase (COG0402; EC 3.5.4.1): HTUR_RS00720 (WP_012941377.1, 432 aa), HTUR_RS13175 (WP_012943814.1, 343 aa), HTUR_RS19300 (WP_012945017.1, 442 aa), HTUR_RS19465 (WP_049941952.1, 432 aa)
- Upp, Uracil phosphoribosyltransferase (COG0035; EC 2.4.2.9): HTUR_RS00595 (WP_012941352.1, 225 aa)
- NrdB, Ribonucleotide reductase beta subunit (COG0208; EC 1.17.4.1): HTUR_RS20260 (WP_187291494.1, 288 aa), HTUR_RS24170 (WP_187291525.1, 300 aa)
- NrdA, Ribonucleotide reductase alpha subunit (COG0209; EC 1.17.4.1): HTUR_RS10515 (WP_012943309.1, 1042 aa)
- Udp, Uridine phosphorylase (COG2820; EC 2.4.2.3): HTUR_RS02845 (WP_012941786.1, 242 aa), HTUR_RS12160 (WP_012943622.1, 278 aa)
- URH1, Pyrimidine-specific ribonucleoside hydrolase (COG1957; EC 3.2.2.8): HTUR_RS16605 (WP_012944492.1, 317 aa)
Not found in this genome: PyrR (COG2065), Udk (COG0572), DeoA (COG0213), Tdk (COG1435)

Pathway or system: Pyrimidine salvage.
